Oxidoreductases: acting on the CH-OH group of donors (EC 1.1) in the metabolic network rhea_SCLS1 of Sclerotinia sclerotiorum (strain ATCC 18683 / 1980 / Ss-1) (White mold) (Whetzelinia sclerotiorum)

- shikimate dehydrogenase (NADP(+)): NADP(+) + shikimate <=> NADPH + H(+) + 3-dehydroshikimate [generic compartment 1]. Genes: SS1G_13550. EC 1.1.1.25
- very-long-chain 3-oxoacyl-CoA reductase: NADP(+) + a (3R)-3-hydroxyacyl-CoA <=> NADPH + a very-long-chain 3-oxoacyl-CoA [generic compartment 1]. Genes: SS1G_14012. EC 1.1.1.330
- mannitol-1-phosphate 5-dehydrogenase: beta-D-fructose 6-phosphate + NADH + H(+) <=> D-mannitol 1-phosphate + NAD(+) [generic compartment 1]. Genes: SS1G_14022. EC 1.1.1.17
